# RNA polymerase - Microcystis protocystis
KEGG pathway mprc03020
Organism: Microcystis protocystis (Prokaryotes > Bacteria > Cyanobacteriota > Microcystis)
The steps and any description are KEGG's general ones. This genome's genes are matched to them by orthology.
Only part of this genome's gene assignments is listed here.
Class: Genetic Information Processing > Transcription

[Genes]
rpoB (ACQY1X_16240): DNA-directed RNA polymerase subunit beta [K03043; EC 2.7.7.6]
